Glutathione metabolism in Dyella choica

Class: Sulfur metabolism. Proteins placed by automatic annotation (unreviewed entries).

Member: glutathione gamma-glutamate hydrolase (EC 3.4.19.13); gamma-glutamyltransferase (EC 2.3.2.2). Genes: ggt (EKH80_21610, A0A3S0PFK6)
  glutathione + H2O = L-cysteinylglycine + L-glutamate [RHEA:28807]
  an N-terminal (5-L-glutamyl)-[peptide] + an alpha-amino acid = 5-L-glutamyl amino acid + an N-terminal L-alpha-aminoacyl-[peptide] [RHEA:23904]
  an S-substituted glutathione + H2O = an S-substituted L-cysteinylglycine + L-glutamate [RHEA:59468]
